# ABC transporters - Lacticaseibacillus parahuelsenbergensis
KEGG pathway lpah02010
Organism: Lacticaseibacillus parahuelsenbergensis (Prokaryotes > Bacteria > Bacilli > Lacticaseibacillus)
Derived from the reference map by orthology, which does not show that the pathway is active here.
Only part of this genome's gene assignments is listed here.
Class: Environmental Information Processing > Membrane transport

The ATP-binding cassette (ABC) transporters form one of the largest known protein families, and are widespread in bacteria, archaea, and eukaryotes. They couple ATP hydrolysis to active transport of a wide variety of substrates such as ions, sugars, lipids, sterols, peptides, proteins, and drugs. The structure of a prokaryotic ABC transporter usually consists of three components; typically two integral membrane proteins each having six transmembrane segments, two peripheral proteins that bind and hydrolyze ATP, and a periplasmic (or lipoprotein) substrate-binding protein. Many of the genes for the three components form operons as in fact observed in many bacterial and archaeal genomes. On the other hand, in a typical eukaryotic ABC transporter, the membrane spanning protein and the ATP-binding protein are fused, forming a multi-domain protein with the membrane-spanning domain (MSD) and the nucleotide-binding domain (NBD).

Interactions and regulation (reference wiring, genes placed by orthology)
Key: -> activation, -| inhibition, => induced expression, =| repressed expression, --- binding, -+- dissociation, ..> indirect effect, -/- lost interaction, ... state change.
Orthophosphate is linked to the complex of pstA + pstC (relation type not given)
L-Aspartate/L-Glutamate/L-Glutamine is linked to LACPH_001835 [peb1C] (relation type not given)
L-Cystine is linked to LACPH_002636 [tcyA] (relation type not given)
L-Arginine/L-Lysine/L-Histidine is linked to LACPH_001249 [artR] (relation type not given)
Betaine/Choline/L-Proline is linked to LACPH_001967 [proW] (relation type not given)
Betaine/Choline/L-Proline is linked to LACPH_000077 [opuC] (relation type not given)
L-Valine/L-Leucine/L-Isoleucine is linked to LACPH_000268 [livM] (relation type not given)
D-Methionine is linked to the complex of LACPH_001103 [metN] + LACPH_002835 [metQ] (relation type not given)
Oligopeptide is linked to the complex of LACPH_001761 [oppD] + LACPH_001763 [oppC]/LACPH_001884 [oppC] + LACPH_001128 [oppA]/LACPH_001765 [oppA]/LACPH_001886 [oppA] (relation type not given)
Manganese/Zinc cation is linked to LACPH_000329 [psaA] (relation type not given)
Biotin is linked to LACPH_000384 [ecfT] (relation type not given)

Genes
LACPH_000268: branched-chain amino acid ABC transporter permease [K01998]
LACPH_001967: proline/glycine betaine ABC transporter permease [K02001]
pstC (LACPH_000865): phosphate transport system permease protein [K02037]
pstA (LACPH_000866): phosphate transport system permease protein [K02038]
LACPH_001103: ATP-binding cassette domain-containing protein [K02071]
LACPH_002835: MetQ/NlpA family ABC transporter substrate-binding protein [K02073]
LACPH_002636: transporter substrate-binding domain-containing protein [K02424]
LACPH_000077: osmoprotectant ABC transporter substrate-binding protein [K05845]
ftsX (LACPH_000860): cell division transport system permease protein [K09811]
ftsE (LACPH_000859): cell division transport system ATP-binding protein [K09812]
LACPH_001835: amino acid ABC transporter ATP-binding protein [K10041; EC 7.4.2.1]
LACPH_001128: peptide ABC transporter substrate-binding protein [K15580]
LACPH_001765: peptide ABC transporter substrate-binding protein [K15580]
LACPH_001886: peptide ABC transporter substrate-binding protein [K15580]
LACPH_001763: ABC transporter permease [K15582]
LACPH_001884: ABC transporter permease [K15582]
LACPH_001761: ABC transporter ATP-binding protein [K15583]
cydC (LACPH_002018): ATP-binding cassette, subfamily C, bacterial CydC [K16012]
cydD (LACPH_002019): ATP-binding cassette, subfamily C, bacterial CydD [K16013]
LACPH_000384: energy-coupling factor transporter transmembrane component T [K16785]
abc-f (LACPH_000570): lincosamide and streptogramin A transport system ATP-binding/permease protein [K19350]
LACPH_000329: metal ABC transporter substrate-binding protein [K19971]
LACPH_001249: amino acid ABC transporter ATP-binding protein [K23060; EC 7.4.2.1]
